RNA polymerase in Sulfuricaulis limicola HA5

Genome GCF_002355735.1 (Gammaproteobacteria); 6 of 16 orthologous groups present.

- RpoA, DNA-directed RNA polymerase, alpha subunit/40 kD subunit (COG0202): SCL_RS11185 (WP_096361288.1, 337 aa)
- RpoB, DNA-directed RNA polymerase, beta subunit/140 kD subunit (COG0085): SCL_RS11345 (WP_096361319.1, 1364 aa)
- RpoC, DNA-directed RNA polymerase, beta' subunit/160 kD subunit (COG0086): SCL_RS11340 (WP_096361318.1, 1405 aa)
- RpoD, DNA-directed RNA polymerase, sigma subunit (sigma70/sigma32) (COG0568): SCL_RS00875 (WP_096359178.1, 624 aa), SCL_RS03025 (WP_197702689.1, 288 aa), SCL_RS07335 (WP_096360612.1, 356 aa)
- RpoE, DNA-directed RNA polymerase specialized sigma subunit, sigma24 family (COG1595): SCL_RS01915 (WP_096359473.1, 170 aa), SCL_RS02385 (WP_096359654.1, 183 aa), SCL_RS03195 (WP_197702693.1, 175 aa), SCL_RS07530 (WP_096360645.1, 192 aa)
- RpoN, DNA-directed RNA polymerase specialized sigma subunit, sigma54 homolog (COG1508): SCL_RS10890 (WP_096361237.1, 499 aa)
Not found in this genome: RpoE (COG3343), RpoEps (COG5503), RpoF (COG1460), RpoZ (COG1758), FliA (COG1191), RPB5 (COG2012), RPB7 (COG1095), RPB9 (COG1594), RPB11 (COG1761), RPC10 (COG1996)
